RNA processing > RNA 3'-end processing > snRNA maturation > DSP snRNA processing complex > component DSP2
Schrenkiella parvula, MapMan bin assignment (PLAZA 5.0)

Identifier: 16.3.2.1.2
Parent bin: RNA processing > RNA 3'-end processing > snRNA maturation > DSP snRNA processing complex

Genes assigned to this bin (1):
- Sp7g12690
